EMBL GEMs Hyphomicrobium nitrativorans NL23: Nucleotides
Organism: Hyphomicrobium nitrativorans NL23
4 reactions and 3 genes.
The model file names no subsystems; reactions are grouped by the subsystem or pathway that their identifiers have in BiGG, VMH, KEGG or MetaCyc, so a group may be only a fragment of its pathway.

1. Adenylate kinase (d form)
   DAMP + DATP <-> 2 DADP  (cytosol)
   Genes: WP_023788116.1

2. Adenylate kinase
   CMP + CTP <-> 2 CDP  (cytosol)
   Genes: WP_023788116.1

3. Adenylate kinase
   CTP + DCMP <-> CDP + DCDP  (cytosol)
   Genes: WP_023788116.1

4. Sulfate adenylyltransferase, EC 2.7.7.4
   ATP + H+ + Sulfate -> Adenosine 5'-phosphosulfate + Diphosphate  (cytosol)
   Genes: WP_023787716.1 and WP_023787949.1